# Amino acid metabolism > degradation > branched-chain amino acid > branched-chain alpha-keto acid dehydrogenase complex > lipoamide acyltransferase component E2

Organism: Schrenkiella parvula
Source: MapMan bin assignment (PLAZA 5.0)

Genes assigned to this bin (1):
- Sp3g05810

Identifier: 4.2.7.2.2
Parent bin: Amino acid metabolism > degradation > branched-chain amino acid > branched-chain alpha-keto acid dehydrogenase complex
